Acetoin degradation in Marinococcus luteus

Class: Ketone degradation. Proteins placed by automatic annotation (unreviewed entries).

Other members. Genes: SAMN05421781_2200 (A0A1H2VQE7)
